NAD biosynthesis in Haliscomenobacter hydrossis DSM 1100

Genome GCF_000212735.1 (Bacteroidota); 9 of 9 orthologous groups present.

- NadB, Aspartate oxidase (COG0029; EC 1.4.3.16): HALHY_RS17645 (WP_013765908.1, 534 aa)
- NadA, Quinolinate synthase (COG0379; EC 2.5.1.72): HALHY_RS12780 (WP_013764964.1, 336 aa)
- NadC, Nicotinate-nucleotide pyrophosphorylase (COG0157; EC 2.4.2.19): HALHY_RS13625 (WP_013765125.1, 282 aa)
- PncB, Nicotinate phosphoribosyltransferase (COG1488; EC 6.3.4.21): HALHY_RS00455 (WP_013762568.1, 481 aa)
- NadD, Nicotinate mononucleotide adenylyltransferase (COG1057; EC 2.7.7.18): HALHY_RS16950 (WP_013765773.1, 204 aa)
- NadE, NAD+ synthase (COG0171; EC 6.3.1.5): HALHY_RS18080 (WP_013765989.1, 545 aa)
- NadR, Nicotinamide mononucleotide adenylyltransferase (COG1056; EC 2.7.7.1): HALHY_RS01215 (WP_013762716.1, 337 aa)
- PncC, Nicotinamide mononucleotide deamidase (COG1546; EC 3.5.1.42): HALHY_RS17980 (WP_013765973.1, 413 aa)
- NadR3, Ribosylnicotinamide kinase (COG3172; EC 2.7.1.22): HALHY_RS01215 (WP_013762716.1, 337 aa), HALHY_RS22320 (WP_013766831.1, 174 aa)
